1D-myo-inositol hexakisphosphate biosynthesis III (Spirodela polyrrhiza)

Organism: Anacardium occidentale
Source: CashewCyc enzyme list, placed on PMN pathways by enzyme name (computationally predicted pathway/genome database)

Reaction steps:
1. D-glucopyranose 6-phosphate => 1D-myo-inositol 3-monophosphate (EC 5.5.1.4; MYO-INOSITOL-1-PHOSPHATE-SYNTHASE-RXN)
   enzyme: inositol-3-phosphate synthase, encoded by Anaoc.0001s1162, Anaoc.0022s0098, Anaoc.0001s1163
2. myo-inositol + ATP => H+ + 1D-myo-inositol 3-monophosphate + ADP (EC 2.7.1.64; MYO-INOSITOL-1-KINASE-RXN)
   enzyme: myo-inositol 3-kinase, encoded by Anaoc.0010s0858, Anaoc.0005s1048
3. 1D-myo-inositol 3-monophosphate + ATP => H+ + D-myo-inositol (3,4)-bisphosphate + ADP (RXN-7202)
   no enzyme is linked to this step in the database
   follows step 1
4. D-myo-inositol (3,4)-bisphosphate + ATP => H+ + D-myo-inositol (3,4,6)-trisphosphate + ADP (RXN-7203)
   no enzyme is linked to this step in the database
5. D-myo-inositol (3,4,6)-trisphosphate + ATP => H+ + D-myo-inositol (3,4,5,6)-tetrakisphosphate + ADP (RXN-7204)
   no enzyme is linked to this step in the database
6. D-myo-inositol (3,4,5,6)-tetrakisphosphate + ATP => H+ + D-myo-inositol 1,3,4,5,6-pentakisphosphate + ADP (EC 2.7.1.134; 2.7.1.134-RXN)
   enzyme: inositol-tetrakisphosphate 1-kinase, encoded by Anaoc.1190s0001, Anaoc.0009s0642, Anaoc.0014s1124, Anaoc.0012s0589, Anaoc.0006s0164, Anaoc.0011s0135, Anaoc.0688s0006, Anaoc.0005s0402
7. ATP + D-myo-inositol 1,3,4,5,6-pentakisphosphate => ADP + phytate + H+ (EC 2.7.1.158; RXN-7163)
   enzyme: inositol-1,3,4,5,6-pentakisphosphate 2-kinase, encoded by Anaoc.0009s0331, Anaoc.0014s1124, Anaoc.0006s0164

Genes (14): Anaoc.0001s1162, Anaoc.0022s0098, Anaoc.0001s1163, Anaoc.0010s0858, Anaoc.0005s1048, Anaoc.1190s0001, Anaoc.0009s0642, Anaoc.0014s1124, Anaoc.0012s0589, Anaoc.0006s0164, Anaoc.0011s0135, Anaoc.0688s0006, Anaoc.0005s0402, Anaoc.0009s0331

Identifier: PWY-4661
Synonyms: lipid-independent phytic acid biosynthesis; lipid-independent InsP6 biosynthesis; lipid-independent phytate biosynthesis; hexakisphosphate biosynthesis (lipid-independent); phytate biosynthesis
Pathway class: Phytate Biosynthesis
Linked pathways: myo-inositol -> myo-inositol biosynthesis
Evidence in the reference record: computational

Summary (from the reference record of this pathway):
General Information: Phytate (phytic acid) is the most abundant myo-inositol phosphate (hexakisphosphate) in plant cells. Phytate serves as a storage form of myo-inositol, phosphate and mineral nutrients for utilization during seed germination and seedling growth. It is deposited within single-membrane storage organelles referred to as protein bodies and is usually present as mixed complexes with minerals (K+, Mg2+, Ca2+, Fe2+, Zn2+) known as phytin [PMID 11590064, 8744268]. Up to 80% of the total seed phosphorus is stored in phytin [PMID 15700415]. Although phytate is found in large quantities in seeds, it is also present in other plant tissues and organs such as pollen, roots, tuber and turions (for review see [PMID 14568069]). The potential of phytate to form very stable complexes with mineral and proteins confers upon this molecule its notorious antinutritional properties. Humans and monogastric animals lack the hydrolytic phytases in their digestive tract. Therefore, the high concentrations of phytate in food grains and its ability to chelate mineral cations compromise mineral absorption. Undigested phytate in animal waste also contributes to eutrophication and environmental phosphorus pollution [PMID 11590064, 11906835]. Currently, little is known of the biosynthesis of phytate. There appears to be several routes of synthesis: a lipid-dependent route which uses Ins(1,4,5)P3 produced from phosphatidylinositol 4,5-biphosphate hydrolysis by phospholipase C, and a lipid-independent route relying on the phosphorylation of myo-inositol or Ins(3)P. This Pathway in Plants: To date the biosynthesis of phytate following this pathway has only been fully reported in the aquatic monocotyledonous plant Spirodela polyrhiza [PMID 8660287] and differs from that reported in the slime mould Dictyostelium discoideum (which goes via Ins(3,4,5)P3 instead of Ins(3,4,6)P3 in this pathway). The sequence of conversions from Ins(3)P1 to phytate has been evidenced by feeding radiolabeled inositol phosphates to Spirodela polyrhiza. No enzymes are available for this organism. Several enzymes have been characterized in maize where this pathway is likely to occur [PMID 15237968, 12586875, 15918884]. Ins(3)P1 can be obtained from two different routes: the conversion of glucose-6-phosphate or myo-inositol. The first reaction is performed by an Ins(3)P1 synthase (MIPS) [PMID 15237968]. The second reaction is catalyzed by a myo-inositol kinase [PMID 15918884]. The enzymes allowing the conversion of Ins(3)P1 to phytate in this pathway have not been characterized in great detail as yet. However a myo-inositol polyphosphate kinase has been detected in maize which phosphorylates Ins(3,4,5,6)P4. Unfortunately, the exact nature of the kinase activity of this enzyme is not yet know as the reaction product have not been characterized [PMID 12586875].
